Organism: Penicillium polonicum. Proteins placed by automatic annotation (unreviewed entries).

Sub-pathway: dimethylallyl diphosphate from isopentenyl diphosphate
Step 1 of 1: isopentenyl-diphosphate Delta-isomerase (EC 5.3.3.2). Genes: PENPOL_c023G00015 (A0A1V6N7I2)
  isopentenyl diphosphate = dimethylallyl diphosphate [RHEA:23284]

Pathway: dimethylallyl diphosphate biosynthesis (isoprenoid biosynthesis) in Penicillium polonicum.
